AGORA2 Bifidobacterium adolescentis ERR1022283: Reactions with no subsystem
Organism: Bifidobacterium adolescentis ERR1022283
3 reactions and 7 genes.

reaction | equation | compartment | EC | gene rule | PMID
ATP synthase (four protons for one ATP) | ADP [cytosol] + 4 proton [extracellular space] + hydrogenphosphate [cytosol] => ATP [cytosol] + Water [cytosol] + 3 proton [cytosol] | several | 3.6.3.14 | unknown gene and ERR1022283.contigs.RAST.CDS.476 and unknown gene and (ERR1022283.contigs.RAST.CDS.811 or ERR1022283.contigs.RAST.CDS.474) and unknown gene and ERR1022283.contigs.RAST.CDS.478 and ERR1022283.contigs.RAST.CDS.477 and ERR1022283.contigs.RAST.CDS.475 and unknown gene | -
ferredoxin oxidoreductase | Reduced ferredoxin + Nicotinamide adenine dinucleotide phosphate <=> Oxidized ferredoxin + proton + Nicotinamide adenine dinucleotide phosphate - reduced | cytosol | 1.18.1.2 | ERR1022283.contigs.RAST.CDS.1953 | -
bio1 | 0.0030965 10-Formyltetrahydrofolate + 0.0030965 2-Demethylmenaquinone 8 + 0.0030965 5-Methyltetrahydrofolate + 0.0030965 acyl carrier protein + 0.025011 Peptidoglycan polymer (n subunits) + 0.0030965 Adenosylcobalamin + 0.42793 L-alanine + 0.0030965 S-Adenosyl-L-methionine + 0.2467 L-arginine + 0.20083 L-asparagine + 0.20083 L-aspartate + 40.1102 ATP + 0.0030965 calcium(2+) + 0.0030965 Chloride + 0.010648 cardiolipin (tetraoctadecanoyl, n-C18:0) + 0.010648 cardiolipin (14-methyl-hexadecanoyl, anteiso-C17) + 0.010648 cardiolipin (15-methyl-hexadecanoyl, iso-C17) + 0.0030965 Coenzyme A + 0.0030965 Co2+ + 0.084104 CTP + 0.0030965 Cu2+ + 0.076147 L-cysteine + 0.013017 dATP + 0.019022 dCTP + 0.019022 dGTP + DNA replication + 0.013017 dTTP + 0.0030965 Flavin adenine dinucleotide oxidized + 0.0030965 Fe2+ + 0.0030965 Fe3+ + 0.21909 L-glutamine + 0.21909 L-glutamate + 0.50987 Glycine + 0.001806 glycerol teichoic acid (n=45), linked, unsubstituted + 0.001806 glycerol teichoic acid (n=45), linked, D-ala substituted + 0.001806 glycerol teichoic acid (n=45), linked, glucose substituted + 0.0030965 Reduced glutathione + 0.13541 GTP + 35.5403 Water + 0.079264 L-histidine + 0.2418 L-isoleucine + 0.0030965 potassium + 0.37539 L-leucine + 0.28544 L-lysine + 0.1278 L-methionine + 0.0030965 magnesium + 0.0030965 Mn2+ + 0.0030965 Menaquinone 8 + 0.0030965 Nicotinamide adenine dinucleotide + 0.0030965 Nicotinamide adenine dinucleotide phosphate + 0.010648 phosphatidylethanolamine (dioctadecanoyl, n-C18:0) + 0.010648 Phosphatidylethanolamine (14-methyl-hexadecanoyl, anteiso-C17) + 0.010648 Phosphatidylethanolamine (15-methyl-hexadecanoyl, iso-C17) + 0.010648 Phosphatidylglycerol (dioctadecanoyl, n-C18:0) + 0.010648 Phosphatidylglycerol (14-methyl-hexadecanoyl, anteiso-C17) + 0.010648 Phosphatidylglycerol (15-methyl-hexadecanoyl, iso-C17) + 0.15452 L-phenylalanine + 0.0030965 Protoheme + 0.18435 L-proline + Protein biosynthesis + 0.0030965 Putrescine + 0.0030965 Pyridoxal 5-phosphate + 0.0030965 Ubiquinone-8 + 0.0030965 Riboflavin + RNA transcription + 0.17946 L-serine + 0.0030965 Siroheme + 0.0030965 sulfate + 0.0030965 Spermidine + 0.001885 minor teichoic acid (acetylgalactosamine glucose phosphate, n=30) + 0.0030965 5,6,7,8-Tetrahydrofolate + 0.0030965 Thiamine diphosphate + 0.21107 L-threonine + 0.047202 L-tryptophan + 0.12068 L-tyrosine + 0.025011 Undecaprenyl diphosphate + 0.090832 UTP + 0.35223 L-valine + 0.0030965 Zinc => 0.025011 Peptidoglycan polymer (n-1 subunits) + 40 ADP + 0.0030965 apoprotein + Produced biomass + 0.0030965 Cobinamide + 0.0030965 5,6-Dimethylbenzimidazole + 40 proton + 39.9969 hydrogenphosphate + 0.48459 Diphosphate | cytosol | - | - | -